Organism: Lactuca sativa
Source: MapMan bin assignment (PLAZA 5.0)

Genes assigned to this bin (2):
- Lsat_1_v5_gn_1_37901
- Lsat_1_v5_gn_4_92601

MapMan bin: RNA processing > pre-mRNA splicing > U6-associated LSm accessory ribonucleoprotein complex > component LSm1
Identifier: 16.2.3.1
Parent bin: RNA processing > pre-mRNA splicing > U6-associated LSm accessory ribonucleoprotein complex
